Alanine and aspartate metabolism in Haemophilus paraphrohaemolyticus HK411
Subsystem of AGORA2 Haemophilus paraphrohaemolyticus HK411, a genome-scale metabolic model of Haemophilus paraphrohaemolyticus HK411, version 2.01. It holds 8 reactions and 8 genes.
Reactions are grouped by the subsystem they have in other AGORA2 strains.

1. Alanine Racemase (ALAR), EC 5.1.1.1
   L-alanine <=> D-alanine  (cytoplasm)
   Genes: HMPREF1054_RS08260

2. D-alanine--D-alanine ligase (EC 6.3.2.4) (ALAALA)
   2 D-alanine + ATP => ADP + D-Alanyl-D-alanine + proton + hydrogenphosphate  (cytoplasm)

3. Argininosuccinate Lyase (ARGSL), EC 4.3.2.1
   N(omega)-(L-Arginino)succinate <=> L-arginine + Fumarate  (cytoplasm)
   Genes: HMPREF1054_RS01035

4. Argininosuccinate Synthase (ARGSS), EC 6.3.4.5
   L-aspartate + ATP + L-citrulline => AMP + N(omega)-(L-Arginino)succinate + proton + Diphosphate  (cytoplasm)
   Genes: HMPREF1054_RS03280

5. asparagine synthetase (ASNS2), EC 6.3.1.1
   L-aspartate + ATP + Ammonium => AMP + L-asparagine + proton + Diphosphate  (cytoplasm)
   Genes: HMPREF1054_RS04120

6. L-Asparagine Amidohydrolase / Cyanoamino Acid Metabolism / Nitrogen Metabolism Ec:3.5.1.1 Ec:3.5.1.38 (r0127)
   L-asparagine + Water => L-aspartate + Ammonium  (cytoplasm)
   Genes: HMPREF1054_RS09150

7. L-aspartase (ASPT), EC 4.3.1.1
   L-aspartate => Fumarate + Ammonium  (cytoplasm)
   Genes: HMPREF1054_RS03610

8. Aspartate Transaminase (ASPTA), EC 2.6.1.1
   2-Oxoglutarate + L-aspartate <=> L-glutamate + Oxaloacetate  (cytoplasm)
   Genes: HMPREF1054_RS01365 or HMPREF1054_RS08960

Genes: HMPREF1054_RS08260, HMPREF1054_RS01035, HMPREF1054_RS03280, HMPREF1054_RS04120, HMPREF1054_RS03610, HMPREF1054_RS01365, HMPREF1054_RS08960, HMPREF1054_RS09150